Organism: Oryzomonas japonica. Proteins placed by automatic annotation (unreviewed entries).

Sub-pathway: protein N(6)-(lipoyl)lysine from octanoyl-[acyl-carrier-protein]
Step 2 of 2: lipoyl synthase (EC 2.8.1.8). Genes: lipA (F6V25_11870, A0A7J4ZPC4)
  [[Fe-S] cluster scaffold protein carrying a second [4Fe-4S](2+) cluster] + N(6)-octanoyl-L-lysyl-[protein] + 2 oxidized [2Fe-2S]-[ferredoxin] + 2 S-adenosyl-L-methionine + 4 H(+) = [[Fe-S] cluster scaffold protein] + N(6)-[(R)-dihydrolipoyl]-L-lysyl-[protein] + 4 Fe(3+) + 2 hydrogen sulfide + 2 5'-deoxyadenosine + 2 L-methionine + 2 reduced [2Fe-2S]-[ferredoxin] [RHEA:16585]

Pathway: protein lipoylation via endogenous pathway (protein modification) in Oryzomonas japonica.
